Selenocompound metabolism - Acidithiobacillus thiooxidans
KEGG pathway atx00450
Organism: Acidithiobacillus thiooxidans (Prokaryotes > Bacteria > other Pseudomonadota > Acidithiobacillus)
Derived from the reference map by orthology, which does not show that the pathway is active here.
Class: Metabolism > Metabolism of other amino acids

Reactions
  Selenate => Adenylyl selenate. ATP + Selenate <=> Diphosphate + Adenylyl selenate (R04929, EC 2.7.7.4). Catalysed by sulfate adenylyltransferase: sat_cysC (GCD22_00907).
  L-Selenocystathionine => Selenohomocysteine. L-Selenocystathionine + H2O <=> Selenohomocysteine + Ammonia + Pyruvate (R04941, EC 4.4.1.13). Catalysed by cysteine-S-conjugate beta-lyase: patB (GCD22_00326).
  Selenohomocysteine => L-Selenomethionine. Selenohomocysteine + 5-Methyltetrahydropteroyltri-L-glutamate <=> L-Selenomethionine + Tetrahydropteroyltri-L-glutamate (R09365, EC 2.1.1.14). Catalysed by 5-methyltetrahydropteroyltriglutamate--homocysteine methyltransferase: metE (GCD22_00376).
  L-Selenomethionine => Selenomethionyl-tRNA(Met). ATP + L-Selenomethionine + tRNA(Met) <=> AMP + Diphosphate + Selenomethionyl-tRNA(Met) (R04773, EC 6.1.1.10). Catalysed by methionyl-tRNA synthetase: metG (GCD22_03307).
  Selenite => Hydrogen selenide. Hydrogen selenide + 3 NADP+ + 3 H2O <=> Selenite + 3 NADPH + 5 H+ (R03596, EC 1.8.1.9). Catalysed by thioredoxin reductase (NADPH): trxB (GCD22_00460).
  Methylselenic acid => Methaneselenol. 2 NADPH + 2 H+ + Methylselenic acid <=> 2 NADP+ + 2 H2O + Methaneselenol (R09372, EC 1.8.1.9). Catalysed by thioredoxin reductase (NADPH): trxB.
